Organism: Zoysia japonica ssp. nagirizaki
Source: MapMan bin assignment (PLAZA 5.0)

Genes assigned to this bin (5):
Zjn_sc00008.1.g06720.1.am.mk, Zjn_sc00021.1.g02020.1.am.mkhc, Zjn_sc00047.1.g02940.1.am.mk, Zjn_sc00069.1.g02970.1.am.mk, Zjn_sc00002.1.g07680.1.sm.mkhc

MapMan bin: Cell wall organisation > pectin > rhamnogalacturonan I > modification and degradation > beta-galactosidase (BGAL)
Identifier: 21.3.2.2.3
Parent bin: Cell wall organisation > pectin > rhamnogalacturonan I > modification and degradation
